Organism: Bubo bubo. Proteins placed by automatic annotation (unreviewed entries).

Sub-pathway: pyruvate from L-alanine
Step 1 of 1: alanine transaminase (EC 2.6.1.2). Genes: ENSBOBG00000012135.1 (A0A8C0FIC9)
  L-alanine + 2-oxoglutarate = pyruvate + L-glutamate [RHEA:19453]

Pathway: L-alanine degradation via transaminase pathway (amino-acid degradation) in Bubo bubo.
